A KEGG organism pathway
Organism: Cucurbita moschata (crookneck pumpkin) (Eukaryotes > Plants > Eudicots > Cucumber family)
Genes are placed on KEGG's reference pathway by orthology. The organism may not use every step.

Genes
- 111430339: uncharacterized protein LOC111430339 isoform X1 [K01278; EC 3.4.14.5]
- 111459217: uncharacterized protein LOC111459217 [K01278; EC 3.4.14.5]
- 111449452: protein ELC-like [K12183]
- 111458167: protein ELC-like [K12183]
- 111441131: vacuolar protein sorting-associated protein 32 homolog 2-like [K12194]
- 111444128: vacuolar protein sorting-associated protein 32 homolog 2 [K12194]
- 111450291: vacuolar protein sorting-associated protein 32 homolog 2-like [K12194]
- 111461810: vacuolar protein sorting-associated protein 32 homolog 2-like [K12194]
- 111448869: protein SUPPRESSOR OF K(+) TRANSPORT GROWTH DEFECT 1 [K12196]
- 111459444: protein SUPPRESSOR OF K(+) TRANSPORT GROWTH DEFECT 1-like isoform X1 [K12196]
- 111452864: ESCRT-related protein CHMP1B-like [K12197]
- 111456618: ESCRT-related protein CHMP1B-like [K12197]
- 111464364: ESCRT-related protein CHMP1B [K12197]
- 111445065: vacuolar-sorting protein BRO1 [K12200]
- 111444939: charged multivesicular body protein 7 [K15053]

This pathway is Virion - Hepatitis viruses - Cucurbita moschata (crookneck pumpkin).
KEGG pathway cmos03272
Class: Genetic Information Processing > Information processing in viruses
